One subsystem of Glutamicibacter_sp__S1_bc1__testmultiplegenomes_RAST_fbamodel_SEED_model (TheMEMOLab/SalmonMicrobialGenomeAtlas_SMGA), a genome-scale metabolic model of Glutamicibacter sp.: 3 reactions and 4 genes.
The model file names no subsystems; reactions are grouped by the subsystem or pathway that their identifiers have in BiGG, VMH, KEGG or MetaCyc, so a group may be only a fragment of its pathway.

1. O-Phospho-4-hydroxy-L-threonine phospho-lyase (adding water), EC 4.2.3.1
   H2O + 4-(Phosphonooxy)-threonine → Phosphate + 4-Hydroxy-L-threonine  (cytosol_0)
   Genes: Glutamicibacter_sp._S1_bc1__testmultiplegenomes.RAST.CDS.3354

2. Pyridoxal 5 phosphate synthase
   L-Glutamine + Glyceraldehyde3-phosphate + D-Ribulose5-phosphate → 3 H2O + Phosphate + Pyridoxal phosphate + L-Glutamate + H+  (cytosol_0)
   Genes: Glutamicibacter_sp._S1_bc1__testmultiplegenomes.RAST.CDS.186 or Glutamicibacter_sp._S1_bc1__testmultiplegenomes.RAST.CDS.179

3. O-Phospho-4-hydroxy-L-threonine:2-oxoglutarate aminotransferase, EC 2.6.1.52
   2-Oxoglutarate + 4-(Phosphonooxy)-threonine ⇌ L-Glutamate + 2-Oxo-3-hydroxy-4-phosphobutanoate  (cytosol_0)
   Genes: Glutamicibacter_sp._S1_bc1__testmultiplegenomes.RAST.CDS.2552

Subsystem: Vitamin B6 metabolism